Lysine metabolism in Mycobacterium kansasii ATCC 12478
Subsystem of EMBL GEMs Mycobacterium kansasii ATCC 12478, a genome-scale metabolic model of Mycobacterium kansasii ATCC 12478. It holds 6 reactions and 2 genes.
The model file names no subsystems; reactions are grouped by the subsystem or pathway that their identifiers have in BiGG, VMH, KEGG or MetaCyc, so a group may be only a fragment of its pathway.

1. Lysine oxygenase, EC 1.13.12.2
   L-Lysine + O2 -> CO2 + H+ + H2O + 5-Aminopentanamide  (cytosol)

2. APENTAMAH, EC 3.5.1.30
   H2O + 5-Aminopentanamide -> 5-Aminopentanoate + Ammonia  (cytosol)

3. 5-aminopentanoate:2-oxoglutarate aminotransferase, EC 2.6.1.48
   2-Oxoglutarate + 5-Aminopentanoate <-> L-Glutamate + 5-Oxopentanoate  (cytosol)

4. Glutarate-semialdehyde:NAD+ oxidoreductase, EC 1.2.1.20
   H2O + NAD+ + 5-Oxopentanoate -> 2 H+ + NADH + Glutarate  (cytosol)
   Genes: cspA

5. Glutaryl-CoA synthetase, EC 6.2.1.6
   ATP + CoA + Glutarate -> ADP + Phosphate + Glutaryl-CoA  (cytosol)

6. Glutaryl-CoA dehydrogenase (citosol), EC 1.3.99.7
   FAD + H+ + Glutaryl-CoA -> Crotonoyl-CoA + CO2 + FADH2  (cytosol)
   Genes: MKAN_RS16940

Genes: MKAN_RS16940, cspA